A KEGG organism pathway
Organism: Nostoc flagelliforme (Prokaryotes > Bacteria > Cyanobacteriota > Nostoc)
Derived from the reference map by orthology, which does not show that the pathway is active here.

[Reactions]
  L-Alanine <=> D-Alanine (R00401, EC 5.1.1.1). Catalysed by alanine racemase: COO91_02975.
  D-Alanine => D-Alanyl-D-alanine. ATP + 2 D-Alanine <=> ADP + Orthophosphate + D-Alanyl-D-alanine (R01150, EC 6.3.2.4). Catalysed by D-alanine-D-alanine ligase: COO91_00131, COO91_06030.
  D-Glutamine => D-Glutamate. D-Glutamine + H2O <=> D-Glutamate + Ammonia (R01579, EC 3.5.1.2). Catalysed by glutaminase: COO91_00332, COO91_04606; phosphoribosylformylglycinamidine synthase subunit PurQ / glutaminase: COO91_00473.
  D-Glutamate => UDP-N-acetylmuramoyl-L-alanyl-D-glutamate. ATP + UDP-N-acetylmuramoyl-L-alanine + D-Glutamate <=> ADP + Orthophosphate + UDP-N-acetylmuramoyl-L-alanyl-D-glutamate (R02783, EC 6.3.2.9). Catalysed by UDP-N-acetylmuramoylalanine--D-glutamate ligase: COO91_04261.
  D-Glutamate => N-Acetyl-D-glutamate. D-Glutamate + Acetyl-CoA <=> N-Acetyl-D-glutamate + CoA (R13096, EC 2.3.1.-). Catalysed by D-glutamate N-acetyltransferase: COO91_00197.
  N-Acetyl-D-glutamate <=> N-Acetyl-L-glutamate (R13097, EC 5.1.1.25). Catalysed by L-Ala-D/L-Glu epimerase / N-acetyl-D-glutamate racemase: COO91_00196.
  L-Glutamate <=> D-Glutamate (R00260, EC 5.1.1.3). Catalysed by glutamate racemase: COO91_05411.
  LL-2,6-Diaminoheptanedioate <=> meso-2,6-Diaminoheptanedioate (R02735, EC 5.1.1.7). Catalysed by diaminopimelate epimerase: COO91_06783.
  meso-2,6-Diaminoheptanedioate => L-Lysine. meso-2,6-Diaminoheptanedioate <=> L-Lysine + CO2 (R00451, EC 4.1.1.20). Catalysed by diaminopimelate decarboxylase: COO91_02925, COO91_08697.

This pathway is D-Amino acid metabolism - Nostoc flagelliforme.
KEGG pathway nfl00470
Class: Metabolism > Metabolism of other amino acids
